Selenocysteinyl-tRNA(Sec) biosynthesis in Natronorubrum sediminis

Class: Aminoacyl-tRNA biosynthesis. Proteins placed by automatic annotation (unreviewed entries).

Sub-pathway: L-seryl-tRNA(Sec) from L-serine and tRNA(Sec)
Step 1 of 1: serine--tRNA ligase (EC 6.1.1.11). Genes: serS (SAMN04487967_2862, A0A1H6G3N6)
  tRNA(Sec) + L-serine + ATP = L-seryl-tRNA(Sec) + AMP + diphosphate + H(+) [RHEA:42580]
  tRNA(Ser) + L-serine + ATP = L-seryl-tRNA(Ser) + AMP + diphosphate + H(+) [RHEA:12292]
